One subsystem of Gut microbiome atlas model msp_1989, a genome-scale metabolic model of unclassified Bacteroidales (metagenomic species pangenome msp_1989): 18 reactions.
The model file names no subsystems; reactions are grouped by the subsystem or pathway that their identifiers have in BiGG, VMH, KEGG or MetaCyc, so a group may be only a fragment of its pathway.

reaction | equation | compartment | EC | gene rule | PMID
UDPglucose 4-epimerase | UDP-glucose <-> UDP-galactose | cytosol | 5.1.3.2 | - | -
UDP-D-galactopyranose furanomutase | UDP-galactose <-> UDP-D-galacto-1,4-furanose | cytosol | 5.4.99.9 | - | -
Galactosylglycerol galactohydrolase | H2O + Galactosylglycerol -> Glycerol + Galactose | cytosol | 3.2.1.22 | - | -
ATP:D-galactose 1-phosphotransferase | ATP + Galactose -> ADP + D-Galactose 1-phosphate | cytosol | 2.7.1.6 | - | -
1-alpha-D-Galactosyl-myo-inositol galactohydrolase | H2O + Galactinol -> Galactose + L-Inositol | cytosol | 3.2.1.22 | - | -
Epimelibiose galactohydrolase | H2O + Epimelibiose -> Galactose + D-Mannose | cytosol | 3.2.1.22 | - | -
Melibiitol galactohydrolase | H2O + Melibiitol -> Galactose + Sorbitol | cytosol | 3.2.1.22 | - | -
ATP:D-tagatose-6-phosphate 1-phosphotransferase | ATP + D-Tagatose 6-phosphate -> ADP + D-Tagatose 1,6-biphosphate | cytosol | 2.7.1.11, 2.7.1.144, 2.7.1.145, 2.7.1.56 | - | -
D-Tagatose 1,6-bisphosphate triosephosphate lyase | D-Tagatose 1,6-biphosphate <-> Glycerone-phosphate + Glyceraldehyde3-phosphate | cytosol | 4.1.2.40 | - | -
ITP:D-Tagatose 6-phosphate 1-phosphotransferase | ITP + D-Tagatose 6-phosphate <-> IDP + D-Tagatose 1,6-biphosphate | cytosol | 2.7.1.11 | - | -
CTP:D-Tagatose 6-phosphate 1-phosphotransferase | CTP + D-Tagatose 6-phosphate -> CDP + D-Tagatose 1,6-biphosphate | cytosol | 2.7.1.11 | - | -
UTP:D-Tagatose 6-phosphate 1-phosphotransferase | UTP + D-Tagatose 6-phosphate -> UDP + D-Tagatose 1,6-biphosphate | cytosol | 2.7.1.11 | - | -
a-galactosidase (stachyose) | H2O + Stachyose -> Galactose + Melitose | cytosol | 3.2.1.22 | - | -
Raffinose galactohydrolase | H2O + Melitose -> Sucrose + Galactose | cytosol | 3.2.1.22 | - | -
alpha-D-Glucoside glucohydrolase | H2O + Sucrose -> D-Glucose + D-Fructose | cytosol | 3.2.1.20, 3.2.1.26, 3.2.1.48 | - | -
N-Acetyl-D-galactosamine 6-phosphate amidohydrolase | H2O + N-Acetyl-D-galactosamine 6-phosphate -> Acetate + D-Galactosamine 6-phosphate | cytosol | 3.5.1.25 | - | -
rxn03838 | H2O + Manninotriose -> Galactose + Melibiose | cytosol | 3.2.1.22 | - | -
alpha-D-Glucoside glucohydrolase | H2O + Melibiose -> D-Glucose + Galactose | cytosol | 3.2.1.20, 3.2.1.22 | - | -

Subsystem: Galactose metabolism